A KEGG organism pathway
Organism: Chanodichthys erythropterus (predatory carp) (Eukaryotes > Animals > Fishes > Cypriniformes)
Projected from a reference pathway through KEGG orthologs, so not all of it need apply to this organism.

Interactions and regulation (reference wiring, genes placed by orthology):
- Key: -> activation, -| inhibition, => induced expression, =| repressed expression, --- binding, -+- dissociation, ..> indirect effect, -/- lost interaction, ... state change.
- admp group (admp, bmp2a, bmp2b, bmp16, bmp4, bmp6, 137007532 [BMP2]) -> bmpr1ab group (bmpr1ab, bmpr1aa, bmpr1bb, bmpr1ba, acvr1l, 137035371 [ACVR1])
- bmpr1ab group -> smad1/smad5/smad9 (phosphorylation)
- bmpr1ab group --- bmpr2a group (bmpr2a, bmpr2b, acvr2ab, acvr2aa); the complex of hjv + neo1b/neo1a
- inhbb/137010998 [INHBB]/137020917 [INHBB] -> bmpr1ab group
- the complex of smad4a group (smad4a, smad4b, smad10b, smad10a) + smad1/smad5/smad9 => hamp
- the complex of Fe3+ + tfa/137002671 [TF] -> tfr1a/tfr1b
- tfr1a/tfr1b -> tfr2
- tfr2 --- hjv
- Fe3+ --- tfa/137002671 [TF]
- neo1b/neo1a --- hjv
- rgma/rgmd/rgmb --- bmpr1ab group
- smad1/smad5/smad9 -> smad4a group
- grem1b group (grem1b, grem2a, grem2b, grem1a) -| bmp2a group (admp, bmp2a, bmp2b, bmp16, bmp4, bmp5, bmp6, bmp7b, bmp7a, bmp8a, gdf5, gdf6a, gdf6b, gdf7, amh, 137007532 [BMP2])
- bmp2a group -> bmpr2a/bmpr2b
- nbl1 -| bmp2a group
- chrd -| bmp2a group
- bmp2b group (admp, bmp2a, bmp2b, bmp16, bmp4, 137007532 [BMP2]) -> bmpr1ab group
- nog3 group (nog3, nog1, nog5, nog2) -| bmp2a group
- bambib/bambia -| bmpr1ab group
- the complex of smad4a group + smad1/smad5/smad9 => id1 group (id1, id2a, id2b, id3, id4)
- mapk3/mapk1 -| smad1/smad5/smad9; smad2/smad3b/smad3a
- smad2/smad3b/smad3a -> smad4a group
- tmem53/si:dkey-5i3.5 -| smad1/smad5/smad9
- lemd3 -| smad1/smad5/smad9; smad2/smad3b/smad3a
- thbs1b/137007076 [THBS1] -| ltbp1
- ltbp1 -| tgfb1a group (tgfb1a, tgfb1b, tgfb5, tgfb2, tgfb3)
- tgfb1a group -> tgfbr2b/tgfbr2l
- tgfbr2b/tgfbr2l -> rhoac group (rhoac, rhoca, rhoaa, rhocb, rhoab, 137028439 [RHOA]); ppp2r1bb group (ppp2r1bb, ppp2r1ba, ppp2cab, ppp2caa, ppp2cb)
- ppp2r1bb group -> rps6kb1b/rps6kb1a (dephosphorylation)
- rhoac group -> rock1
- dcn -| tgfb1a group
- ifng1 -> smad6b/smad6a/smad7 (indirect effect)
- smad6b/smad6a/smad7 -| smad2/smad3b/smad3a; smad1/smad5/smad9
- smad6b/smad6a/smad7 --- smurf2/smurf1
- smurf2/smurf1 -| the complex of tgfbr2b/tgfbr2l + tgfbr1a/tgfbr1b
- tnfa -> smad6b/smad6a/smad7 (indirect effect)
- bambib/bambia -| tgfbr1a/tgfbr1b
- tgfbr1a/tgfbr1b -> smad2/smad3b/smad3a (phosphorylation)
- zfyve9a/zfyve9b/zfyve16 -+- smad2/smad3b/smad3a
- the complex of smad4a group + smad2/smad3b/smad3a -> the complex of tfdp1b/tfdp1a + e2f5/e2f4 + rbl1
- the complex of tfdp1b/tfdp1a + e2f5/e2f4 + rbl1 =| mycb/myca
- the complex of skp1 + cul1a/cul1b + rbx1 -| smad2/smad3b/smad3a
- skib/skia --- the complex of ncor1 + skila/skilb + hdac1 + sin3aa/sin3ab
- the complex of skib/skia + ncor1 + skila/skilb + hdac1 + sin3aa/sin3ab -| smad4a group
- fmoda/fmodb -| tgfb1a group
- emp3b/emp3a --- tgfbr2b/tgfbr2l
- lrrc32/nrros -> tgfb1a group (binding/association)
- tgif1/137010683 [TGIF2] -| smad2/smad3b/smad3a
- fstb/fsta -| inhbab group (inhbab, inhbaa, inhbb, 137010998 [INHBB], 137020917 [INHBB])
- inhbab group -> acvr2ab group (acvr2ab, acvr2aa, acvr2ba, 137003052 [ACVR2B])
- inhbab group -| tgfb1a group; ndr2/ndr1/spaw
- ndr2/ndr1/spaw -> acvr2ab group
- lft2/lft1 -| tgfb1a group; ndr2/ndr1/spaw
- bambib/bambia -| acvr1l group (acvr1l, acvr1ba, acvr1bb, 137035371 [ACVR1])
- acvr1l group -> smad2/smad3b/smad3a (phosphorylation)
- acvr1ba/acvr1bb/137035779 [ACVR1C] -> smad2/smad3b/smad3a (phosphorylation)
- the complex of smad4a group + smad2/smad3b/smad3a => pitx2

Genes:
- bmp8a (137002073): bone morphogenetic protein 8A [K16622]
- tgfbr1a (137002390): TGF-beta receptor type-1a isoform X1 [K04674; EC 2.7.11.30]
- rock1 (137002546): rho-associated protein kinase 1 isoform X1 [K04514; EC 2.7.11.39]
- acvr1l (137002588): activin receptor type-1 [K04675; EC 2.7.11.30]
- 137002671: LOW QUALITY PROTEIN: serotransferrin-1-like [K14736]
- cul1a (137002741): cullin-1a isoform X1 [K03347]
- mycb (137002917): transcriptional regulator Myc-B [K04377]
- 137003052: activin receptor type-2B [K13596; EC 2.7.11.30]
- tmem53 (137003201): transmembrane protein 53 [K28359]
- tfr1a (137003251): transferrin receptor 1a isoform X1 [K06503]
- inhbab (137003269): inhibin subunit beta Ab [K04667]
- bambib (137003425): BMP and activin membrane-bound inhibitor homolog (Xenopus laevis) b [K10162]
- skila (137003625): ski-like protein [K18499]
- admp (137003663): anti-dorsalizing morphogenic protein [K21283]
- e2f5 (137003685): transcription factor E2F5 [K04682]
- zfyve9a (137003861): zinc finger FYVE domain-containing protein 9 isoform X1 [K04679]
- tfa (137003918): transferrin-a [K14736]
- tgfb1a (137004117): transforming growth factor, beta 1a [K13375]
- chrd (137004570): chordin [K04657]
- ppp2r1bb (137004972): serine/threonine-protein phosphatase 2A 65 kDa regulatory subunit A beta isoform [K03456]
- rps6kb1b (137004988): ribosomal protein S6 kinase beta-1 [K04688; EC 2.7.11.1]
- ltbp1 (137006109): latent-transforming growth factor beta-binding protein 1 isoform X1 [K19559]
- bmp2a (137006346): bone morphogenetic protein 2 [K21283]
- grem1b (137006350): gremlin-1 [K23318]
- bmp4 (137006351): bone morphogenetic protein 4 [K04662]
- id3 (137006360): DNA-binding protein inhibitor ID-3 [K17694]
- id2a (137006444): DNA-binding protein inhibitor ID-2a [K17693]
- grem2a (137006632): gremlin-2 [K23318]
- gdf7 (137006885): growth/differentiation factor 6-A [K20013]
- lft2 (137007060): lefty2 [K04668]
- 137007076: thrombospondin 1 [K16857]
- tgfb3 (137007180): transforming growth factor beta-3 proprotein isoform X1 [K13377]
- 137007532: bone morphogenetic protein 2 [K21283]
- bambia (137007819): BMP and activin membrane-bound inhibitor (Xenopus laevis) homolog a [K10162]
- grem2b (137008043): gremlin-2b [K23318]
- nog3 (137008051): noggin-3 [K04658]
- ep300a (137008167): histone acetyltransferase p300 isoform X1 [K04498; EC 2.3.1.48]
- ndr2 (137008185): nodal-related 2 [K04666]
- bmpr1ab (137008297): bone morphogenetic protein receptor, type IAb isoform X1 [K04673; EC 2.7.11.30]
- tfr2 (137008856): transferrin receptor protein 2 isoform X1 [K23910]
- bmp7b (137008905): bone morphogenetic protein 7b isoform X1 [K16621]
- acvr1ba (137009089): activin A receptor type 1Ba [K13567; EC 2.7.11.30]
- emp3b (137009104): epithelial membrane protein 3b (MAM blood group) [K26257]
- nog1 (137009132): noggin-1 [K04658]
- rhoac (137009798): rho-related GTP-binding protein RhoA-C isoform X1 [K04513]
- rbx1 (137010318): E3 ubiquitin-protein ligase RBX1 [K03868; EC 2.3.2.32]
- 137010683: homeobox protein TGIF2 [K19553]
- rbl1 (137010778): retinoblastoma-like protein 1 [K04681]
- acvr2ab (137010811): activin receptor type-2A isoform X1 [K04670; EC 2.7.11.30]
- 137010998: inhibin beta B chain [K22687]
- bmpr2a (137011183): bone morphogenetic protein receptor type-2a isoform X1 [K04671; EC 2.7.11.30]
- gdf5 (137011306): growth/differentiation factor 5 [K04664]
- rhoca (137011321): ras homolog family member Ca [K04513]
- acvr1bb (137011621): activin receptor type-1B [K13567; EC 2.7.11.30]
- tgfb1b (137012525): transforming growth factor beta-1 proprotein [K13375]
- smad7 (137013043): mothers against decapentaplegic homolog 7 [K19631]
- skp1 (137013047): S-phase kinase-associated protein 1 [K03094]
- ndr1 (137013180): nodal-related 1 [K04666]
- nog5 (137013218): noggin 5 [K04658]
- ppp2cab (137013247): serine/threonine-protein phosphatase 2A catalytic subunit alpha isoform [K04382; EC 3.1.3.16]
- cul1b (137013406): cullin-1b isoform X1 [K03347]
- bmp6 (137013477): bone morphogenetic protein 6 [K16620]
- myca (137013555): transcriptional regulator Myc-A [K04377]
- inhbaa (137013578): inhibin subunit beta Aa [K04667]
- nrros (137013598): transforming growth factor beta activator LRRC33 [K26317]
- tfr1b (137013784): transferrin receptor 1b isoform X1 [K06503]
- tgif1 (137013900): homeobox protein TGIF1 [K19383]
- acvr2ba (137014005): activin receptor type-2B [K13596; EC 2.7.11.30]
- skilb (137014087): SKI-like proto-oncogene b [K18499]
- nog2 (137014092): noggin-2 [K04658]
- tgfbr1b (137014441): TGF-beta receptor type-1b isoform X1 [K04674; EC 2.7.11.30]
- neo1b (137014517): neogenin isoform X1 [K06766]
- sin3aa (137014710): SIN3 transcription regulator family member Aa [K11644]
- e2f4 (137014741): transcription factor E2F4 [K04682]
- pitx2 (137015152): pituitary homeobox 2 isoform X1 [K04686]
- 137017252: CREB-binding protein-like isoform X1 [K04498; EC 2.3.1.48]
- smurf2 (137017363): E3 ubiquitin-protein ligase SMURF2 isoform X1 [K04678; EC 2.3.2.26]
- ep300b (137017372): histone acetyltransferase p300 isoform X1 [K04498; EC 2.3.1.48]
- mapk3 (137017505): mitogen-activated protein kinase 3 [K04371; EC 2.7.11.24]
- smurf1 (137017777): E3 ubiquitin-protein ligase SMURF1 isoform X1 [K04678; EC 2.3.2.26]
- tgfb5 (137018511): transforming growth factor beta-2 proprotein [K13376]
- bmp2b (137018560): bone morphogenetic protein 2b [K21283]
- thbs1b (137019006): thrombospondin-1 isoform X1 [K16857]
- grem1a (137019010): gremlin-1a [K23318]
- id2b (137019017): DNA-binding protein inhibitor ID-2b [K17693]
- lft1 (137019091): lefty1 [K04668]
- bmp5 (137020200): bone morphogenetic protein 5 [K04663]
- smad5 (137020236): mothers against decapentaplegic homolog 5 [K16790]
- bmpr1aa (137020504): bone morphogenetic protein receptor, type IAa isoform X1 [K04673; EC 2.7.11.30]
- 137020917: inhibin beta B chain [K22687]
- emp3a (137020961): epithelial membrane protein 3 [K26257]
- skib (137021065): v-ski avian sarcoma viral oncogene homolog b [K26503]
- id1 (137021123): DNA-binding protein inhibitor ID-1 [K04680]
- zfyve9b (137021149): zinc finger FYVE domain-containing protein 9 [K04679]
- bmp7a (137021183): bone morphogenetic protein 7a isoform X1 [K16621]
- fmoda (137021584): fibromodulin a [K08121]
- sp1 (137021797): transcription factor Sp1 isoform X1 [K04684]
- bmp16 (137022535): bone morphogenetic protein 16 [K21283]
- ppp2caa (137022548): protein phosphatase 2 catalytic subunit alpha a [K04382; EC 3.1.3.16]
- rgma (137022859): repulsive guidance molecule A [K23096]
- 137022996: thrombospondin type-1 domain-containing protein 4 [K23377]
- si:dkey-5i3.5 (137023240): transmembrane protein 53 isoform X1 [K28359]
- smad6b (137023355): mothers against decapentaplegic homolog 6b [K04677]
- smad3b (137023356): mothers against decapentaplegic homolog 3b [K23605]
- fbn1 (137023500): fibrillin-1 isoform X1 [K06825]
- ifng1 (137023882): interferon gamma 1 [K04687]
- lemd3 (137024375): inner nuclear membrane protein Man1 [K19410]
- dcn (137024419): decorin [K04660]
- id4 (137024853): DNA-binding protein inhibitor ID-4 [K17695]
- gdf6a (137026477): growth/differentiation factor 6-A [K20012]
- fmodb (137026582): fibromodulin [K08121]
- rhoaa (137026918): rho-related GTP-binding protein RhoA-A [K04513]
- skia (137026952): v-ski avian sarcoma viral oncogene homolog a [K26503]
- rhocb (137027114): rho-related GTP-binding protein RhoA-D [K04513]
- rhoab (137027153): rho-related GTP-binding protein RhoA-B [K04513]
- fstb (137027491): follistatin b [K04661]
- amh (137027750): muellerian-inhibiting factor [K04665]
- crebbpa (137027824): CREB-binding protein isoform X1 [K04498; EC 2.3.1.48]
- hjv (137027896): hemojuvelin [K23100]
- 137028439: rho-related GTP-binding protein RhoA-B-like [K04513]
- lrrc32 (137028465): transforming growth factor beta activator LRRC32 [K26316]
- smad4a (137028476): mothers against decapentaplegic homolog 4a isoform X1 [K04501]
- bmpr1bb (137028480): bone morphogenetic protein receptor, type IBb [K13578; EC 2.7.11.30]
- zfyve16 (137028503): zinc finger FYVE domain-containing protein 16 isoform X1 [K04679]
- smad9 (137028666): mothers against decapentaplegic homolog 9 isoform X1 [K16791]
- rps6kb1a (137028719): ribosomal protein S6 kinase beta-1 [K04688; EC 2.7.11.1]
- smad2 (137028917): mothers against decapentaplegic homolog 2 isoform X1 [K04500]
- ppp2cb (137028965): serine/threonine-protein phosphatase 2A catalytic subunit beta isoform [K04382; EC 3.1.3.16]
- rgmd (137029148): RGM domain family, member D [K23096]
- nbl1 (137029324): neuroblastoma suppressor of tumorigenicity 1 isoform X1 [K19558]
- tgfb2 (137029998): transforming growth factor beta-2 proprotein [K13376]
- neo1a (137030074): neogenin 1a isoform X1 [K06766]
- smad6a (137030428): mothers against decapentaplegic homolog 6a [K04677]
- sin3ab (137031228): paired amphipathic helix protein Sin3a isoform X1 [K11644]
- smad3a (137031379): mothers against decapentaplegic homolog 3a [K23605]
- smad1 (137031819): mothers against decapentaplegic homolog 1 isoform X1 [K04676]
- tgfbr2b (137032771): TGF-beta receptor type-2 isoform X1 [K04388; EC 2.7.11.30]
- adamtsl7 (137032789): thrombospondin type-1 domain-containing protein 4 [K23377]
- tfdp1b (137032869): transcription factor Dp-1b [K04683]
- mapk1 (137033586): mitogen-activated protein kinase 1 isoform X1 [K04371; EC 2.7.11.24]
- bmpr1ba (137033605): bone morphogenetic protein receptor type-1B isoform X1 [K13578; EC 2.7.11.30]
- smad4b (137033938): mothers against decapentaplegic homolog 4 [K04501]
- ppp2r1ba (137034238): protein phosphatase 2, regulatory subunit A, beta a [K03456]
- fsta (137034275): follistatin-A [K04661]
- ncor1 (137034447): nuclear receptor corepressor 1 isoform X1 [K04650]
- rgmb (137034627): RGM domain family member B [K06847]
- smad10b (137034677): mothers against decapentaplegic homolog 4 [K04501]
- spaw (137034932): southpaw [K04666]
- 137035371: activin receptor type-1 [K04675; EC 2.7.11.30]
- tgfbr2l (137035754): TGF-beta receptor type-2 [K04388; EC 2.7.11.30]
- 137035779: activin receptor type-1C [K13568; EC 2.7.11.30]
- inhbb (137035793): inhibin beta B chain isoform X1 [K22687]
- bmpr2b (137036064): bone morphogenetic protein receptor type-2 [K04671; EC 2.7.11.30]
- tfdp1a (137036471): transcription factor Dp-1a isoform X1 [K04683]
- acvr2aa (137036515): activin receptor type-2A isoform X1 [K04670; EC 2.7.11.30]
- tnfa (137037220): tumor necrosis factor a (TNF superfamily, member 2) [K03156]
- hdac1 (137037242): histone deacetylase 1 isoform X1 [K06067; EC 3.5.1.98]
- smad10a (137037247): mothers against decapentaplegic homolog 4 [K04501]
- hamp (137037714): hepcidin-1 isoform X1 [K23106]
- gdf6b (137037746): growth/differentiation factor 6-B isoform X1 [K20012]

Compounds on the reference map, across all species:
Fe3+

The pathway described above: TGF-beta signaling pathway - Chanodichthys erythropterus (predatory carp)
KEGG pathway cery04350
Class: Environmental Information Processing > Signal transduction

The transforming growth factor-beta (TGF-beta) family members, which include TGF-betas, activins and bone morphogenetic proteins (BMPs), are structurally related secreted cytokines found in species ranging from worms and insects to mammals. A wide spectrum of cellular functions such as proliferation, apoptosis, differentiation and migration are regulated by TGF-beta family members. TGF-beta family member binds to the Type II receptor and recruits Type I, whereby Type II receptor phosphorylates and activates Type I. The Type I receptor, in turn, phosphorylates receptor-activated Smads ( R-Smads: Smad1, Smad2, Smad3, Smad5, and Smad8). Once phosphorylated, R-Smads associate with the co-mediator Smad, Smad4, and the heteromeric complex then translocates into the nucleus. In the nucleus, Smad complexes activate specific genes through cooperative interactions with other DNA-binding and coactivator (or co-repressor) proteins.

Related pathways:
- MAPK signaling pathway; Cell cycle; Ubiquitin mediated proteolysis; Apoptosis
